KBase model GCF_000969645.2: Starch and sucrose metabolism
Organism: Janthinobacterium sp. B9-8
4 reactions and 5 genes.
The model file names no subsystems; reactions are grouped by the subsystem or pathway that their identifiers have in BiGG, VMH, KEGG or MetaCyc, so a group may be only a fragment of its pathway.

- H2O + Maltose → 2 D-Glucose in the cytosol. maltose glucohydrolase (EC 3.2.1.20), encoded by VN23_RS02240 and VN23_RS08425.
- H2O + Trehalose 6-phosphate ⇌ D-Glucose + D-glucose-6-phosphate in the cytosol. alpha,alpha-Trehalose-6-phosphate phosphoglucohydrolase (EC 3.2.1.122, 3.2.1.93), encoded by VN23_RS14605.
- ATP + Glucose-1-phosphate ⇌ PPi + ADPglucose in the cytosol. ATP:alpha-D-glucose-1-phosphate adenylyltransferase (EC 2.7.7.27), encoded by VN23_RS10525.
- CTP + Glucose-1-phosphate ⇌ PPi + CDP-glucose in the cytosol. CTP:alpha-D-glucose-1-phosphate cytidylyltransferase (EC 2.7.7.33), encoded by VN23_RS20230.

Genes: VN23_RS02240, VN23_RS08425, VN23_RS10525, VN23_RS14605, VN23_RS20230